A KEGG organism pathway
Organism: Massilia oculi (Prokaryotes > Bacteria > Betaproteobacteria > Massilia)
Genes are placed on KEGG's reference pathway by orthology. The organism may not use every step.

[Reaction sequence 1]
(1) Pyruvate + Thiamin diphosphate => 2-(alpha-Hydroxyethyl)thiamine diphosphate. Pyruvate + Thiamin diphosphate <=> 2-(alpha-Hydroxyethyl)thiamine diphosphate + CO2 (R00014, EC 1.2.4.1). Catalysed by pyruvate dehydrogenase E1 component: aceE (DIR46_18620).
(2) 2-(alpha-Hydroxyethyl)thiamine diphosphate + Enzyme N6-(lipoyl)lysine <=> [Dihydrolipoyllysine-residue acetyltransferase] S-acetyldihydrolipoyllysine + Thiamin diphosphate (R03270, EC 1.2.4.1). Catalysed by pyruvate dehydrogenase E1 component: aceE.
(3) [Dihydrolipoyllysine-residue acetyltransferase] S-acetyldihydrolipoyllysine <=> Acetyl-CoA + Enzyme N6-(dihydrolipoyl)lysine. Acetyl-CoA + Enzyme N6-(dihydrolipoyl)lysine <=> CoA + [Dihydrolipoyllysine-residue acetyltransferase] S-acetyldihydrolipoyllysine (R02569, EC 2.3.1.12). Catalysed by pyruvate dehydrogenase E2 component (dihydrolipoyllysine-residue acetyltransferase): aceF (DIR46_18625).
Alternative to steps 1-3: Pyruvate => Acetyl-CoA. Pyruvate + CoA + NAD+ <=> Acetyl-CoA + CO2 + NADH + H+ (R00209, EC 1.2.1.104). Catalysed by pyruvate dehydrogenase E1 component: aceE; dihydrolipoyl dehydrogenase: lpdA (DIR46_25620), lpdA (DIR46_18630), DIR46_14475, lpdA (DIR46_00440), lpdA (DIR46_20860); pyruvate dehydrogenase E2 component (dihydrolipoyllysine-residue acetyltransferase): aceF.
(4) Enzyme N6-(dihydrolipoyl)lysine <=> Enzyme N6-(lipoyl)lysine. Enzyme N6-(dihydrolipoyl)lysine + NAD+ <=> Enzyme N6-(lipoyl)lysine + NADH + H+ (R07618, EC 1.8.1.4). Catalysed by dihydrolipoyl dehydrogenase: lpdA, DIR46_14475.

[Reaction sequence 2]
(1) Acetyl-CoA <=> Acetyl phosphate. Acetyl-CoA + Orthophosphate <=> CoA + Acetyl phosphate (R00230, EC 2.3.1.8). Catalysed by phosphate acetyltransferase: DIR46_22180, DIR46_04155.
(2) Acetyl phosphate <=> Acetate. ATP + Acetate <=> ADP + Acetyl phosphate (R00315, EC 2.7.2.1). Catalysed by acetate kinase: DIR46_22185, DIR46_04150.

[Further reactions]
(S)-Malate <=> Pyruvate + CO2. (S)-Malate + NADP+ <=> Pyruvate + CO2 + NADPH + H+ (R00216, EC 1.1.1.40). Catalysed by malate dehydrogenase (oxaloacetate-decarboxylating)(NADP+): DIR46_23185, DIR46_16355.
Oxaloacetate <=> (S)-Malate. (S)-Malate + NAD+ <=> Oxaloacetate + NADH + H+ (R00342, EC 1.1.1.37). Catalysed by malate dehydrogenase: DIR46_20705.
Pyruvate <=> Phosphoenolpyruvate. ATP + Pyruvate + H2O <=> AMP + Phosphoenolpyruvate + Orthophosphate (R00199, EC 2.7.9.2). Catalysed by pyruvate, water dikinase: DIR46_24490.
Phosphoenolpyruvate => Pyruvate. ATP + Pyruvate <=> ADP + Phosphoenolpyruvate (R00200, EC 2.7.1.40). Catalysed by pyruvate kinase: pyk (DIR46_16185).
Acetate <=> Acetyl adenylate. ATP + Acetate <=> Diphosphate + Acetyl adenylate (R00316, EC 6.2.1.1). Catalysed by acetyl-CoA synthetase: acs (DIR46_07025), DIR46_23600.
Acetyl adenylate <=> Acetyl-CoA. Acetyl adenylate + CoA <=> AMP + Acetyl-CoA (R00236, EC 6.2.1.1). Catalysed by acetyl-CoA synthetase: acs, DIR46_23600.
Acetyl-CoA => Acetoacetyl-CoA. 2 Acetyl-CoA <=> CoA + Acetoacetyl-CoA (R00238, EC 2.3.1.9). Catalysed by acetyl-CoA C-acetyltransferase: DIR46_14210, DIR46_13290.
Acetyl-CoA => (S)-Malate. (S)-Malate + CoA <=> Acetyl-CoA + H2O + Glyoxylate (R00472, EC 2.3.3.9). Catalysed by malate synthase: DIR46_01395.
Acetate <=> Acetyl-CoA. Succinyl-CoA + Acetate <=> Acetyl-CoA + Succinate (R10343, EC 2.8.3.18). Catalysed by succinyl-CoA:acetate CoA-transferase: DIR46_09605.
Acetyl-CoA => Malonyl-CoA. ATP + Acetyl-CoA + HCO3- <=> ADP + Orthophosphate + Malonyl-CoA (R00742, EC 6.4.1.2). Catalysed by acetyl-CoA carboxylase, biotin carboxylase subunit: accC (DIR46_17135); acetyl-CoA carboxylase carboxyl transferase subunit alpha: DIR46_03405; acetyl-CoA carboxylase carboxyl transferase subunit beta: DIR46_20440; acetyl-CoA carboxylase biotin carboxyl carrier protein: DIR46_17140.
Acetyl-CoA => alpha-Isopropylmalate. alpha-Isopropylmalate + CoA <=> Acetyl-CoA + 3-Methyl-2-oxobutanoic acid + H2O (R01213, EC 2.3.3.13). Catalysed by 2-isopropylmalate synthase: leuA (DIR46_14895).
(R)-Lactate <=> Pyruvate. (R)-Lactate + NAD+ <=> Pyruvate + NADH + H+ (R00704, EC 1.1.1.28). Catalysed by D-lactate dehydrogenase: DIR46_21925.
Phosphoenolpyruvate => Pyruvate. Nucleoside triphosphate + Pyruvate <=> NDP + Phosphoenolpyruvate (R02320, EC 2.7.1.40). Catalysed by pyruvate kinase: pyk.
Oxaloacetate <=> Phosphoenolpyruvate. GTP + Oxaloacetate <=> GDP + Phosphoenolpyruvate + CO2 (R00431, EC 4.1.1.32). Catalysed by phosphoenolpyruvate carboxykinase (GTP): DIR46_14590.
Oxaloacetate <=> Phosphoenolpyruvate. ITP + Oxaloacetate <=> IDP + Phosphoenolpyruvate + CO2 (R00726, EC 4.1.1.32). Catalysed by phosphoenolpyruvate carboxykinase (GTP): DIR46_14590.
(S)-Malate <=> Fumarate. (S)-Malate <=> Fumarate + H2O (R01082, EC 4.2.1.2). Catalysed by fumarate hydratase, class I: DIR46_07035; fumarate hydratase, class II: fumC (DIR46_06295).
(S)-Malate <=> Oxaloacetate. (S)-Malate + FAD <=> Oxaloacetate + FADH2 (R01257, EC 1.1.5.4). Catalysed by malate dehydrogenase (quinone): mqo (DIR46_13765).
(S)-Lactate => Pyruvate. (S)-Lactate + 2 Ferricytochrome c <=> Pyruvate + 2 Ferrocytochrome c + 2 H+ (R00196, EC 1.1.2.3). Catalysed by L-lactate dehydrogenase (cytochrome): DIR46_24740.
Ethanol <=> Acetaldehyde. Ethanol + NADP+ <=> Acetaldehyde + NADPH + H+ (R00746, EC 1.1.1.2). Catalysed by alcohol dehydrogenase (NADP+): DIR46_11020.
Acetaldehyde <=> Acetate. Acetaldehyde + NAD+ + H2O <=> Acetate + NADH + H+ (R00710, EC 1.2.1.3). Catalysed by aldehyde dehydrogenase (NAD+): DIR46_08565, DIR46_10390.
Ethanol <=> Acetaldehyde. Ethanol + NAD+ <=> Acetaldehyde + NADH + H+ (R00754, EC 1.1.1.1). Catalysed by S-(hydroxymethyl)glutathione dehydrogenase / alcohol dehydrogenase: DIR46_04005, DIR46_09615.
(R)-S-Lactoylglutathione => (R)-Lactate. (R)-S-Lactoylglutathione + H2O <=> Glutathione + (R)-Lactate (R01736, EC 3.1.2.6). Catalysed by hydroxyacylglutathione hydrolase: gloB (DIR46_01390).
(R)-Lactaldehyde <=> Methylglyoxal. (R)-Lactaldehyde + NAD+ <=> Methylglyoxal + NADH + H+ (R02527, EC 1.1.1.79). Catalysed by glyoxylate/hydroxypyruvate reductase: DIR46_14065.
(R)-S-Lactoylglutathione <=> Methylglyoxal. (R)-S-Lactoylglutathione <=> Glutathione + Methylglyoxal (R02530, EC 4.4.1.5). Catalysed by lactoylglutathione lyase: gloA (DIR46_15905).
Ethanol => Acetaldehyde. Ethanol + Ubiquinone <=> Acetaldehyde + Ubiquinol (R09479, EC 1.1.5.5). Catalysed by alcohol dehydrogenase (quinone), cytochrome c subunit: DIR46_24790.

[Compounds on the reference map, across all species]
Pyruvate; Acetyl-CoA; Acetate; Oxaloacetate; Succinate; Formate; Thiamin diphosphate; Phosphoenolpyruvate; Malonyl-CoA; Acetaldehyde; Fumarate; (S)-Malate; (S)-Lactate; Acetyl phosphate; (R)-Lactate; Acetoacetyl-CoA; (S)-Lactaldehyde; Ethanol; Methylglyoxal; (R)-Lactaldehyde; (R)-2-Hydroxybutane-1,2,4-tricarboxylate; (R)-2-Ethylmalate; alpha-Isopropylmalate; Acetylenedicarboxylate; (R)-S-Lactoylglutathione; 2-Hydroxyethylenedicarboxylate; 2-(alpha-Hydroxyethyl)thiamine diphosphate; Acetyl adenylate; 2-Propylmalate; Enzyme N6-(lipoyl)lysine; Enzyme N6-(dihydrolipoyl)lysine; [Dihydrolipoyllysine-residue acetyltransferase] S-acetyldihydrolipoyllysine

Name of this pathway: Pyruvate metabolism - Massilia oculi
KEGG pathway mtim00620
Class: Metabolism > Carbohydrate metabolism

[Modules complete in this genome]
Phosphate acetyltransferase-acetate kinase pathway, acetyl-CoA => acetate (M00579)
Pyruvate oxidation, pyruvate => acetyl-CoA (M00307)

[Related pathways]
Glycolysis / Gluconeogenesis; Citrate cycle (TCA cycle); Fatty acid biosynthesis; Alanine, aspartate and glutamate metabolism; Glycine, serine and threonine metabolism; Valine, leucine and isoleucine biosynthesis; Lysine biosynthesis; Glyoxylate and dicarboxylate metabolism; Propanoate metabolism; Butanoate metabolism; Nicotinate and nicotinamide metabolism
